Protoheme biosynthesis in Psychroserpens burtonensis

Class: Porphyrin-containing compound metabolism. Proteins placed by automatic annotation (unreviewed entries).

Sub-pathway: protoheme from protoporphyrin-IX
Step 1 of 1: protoporphyrin ferrochelatase (EC 4.98.1.1); coproporphyrin ferrochelatase (EC 4.99.1.9). Genes: hemH (ES692_08390, A0A5C7B7C1)
  heme b + 2 H(+) = protoporphyrin IX + Fe(2+) [RHEA:22584]
  Fe-coproporphyrin III + 2 H(+) = coproporphyrin III + Fe(2+) [RHEA:49572]
